Polypeptide chain elongation in Candidatus Atelocyanobacterium thalassa isolate ALOHA

Class: Protein biosynthesis. Proteins placed by automatic annotation (unreviewed entries).

Other members. Genes: efp (UCYN_00350, D3EMU1)
